Receptor: cdh10a
Organism: Danio rerio

Ligands in cell-cell communication lists:
- cdh10a: listed by ConnectomeDB2025; inferred from the human pair; PMID 29742438
- cdh6: listed by ConnectomeDB2025; inferred from the human pair; PMID 29742438